Galactosemia II (GALK) (SMP0125606)

Organism: Homo sapiens
Category: Metabolite Pathway / Disease

Summary:
Galactokinase deficiency also called Galactosemia type II, is a rare inborn error of metabolism (IEM) and an autosomal recessive disorder of galactokinase caused by a mutation in the GALK1 gene on chromosome 17q24. Galactokinase uses 1 ATP to catalyse the phosphorylation of α-D-galactose to galactose 1-phosphate and catalyses β-D-galactose to glucose 1-phosphate. Symptoms include cataract formation in children who are exposed to lactose in their diets. Cataract formation is the result of osmotic phenomena caused by the accumulation of galactitol in the lens. Treatment includes immediately removing lactose from patient’s diet, however symptoms such as delayed speech, cognitive learning and motor skills can still be present.

Proteins:
Solute carrier family 2, facilitated glucose transporter member 2 (SLC2A2, P11168); Glucokinase (GCK, P35557); Phosphoglucomutase-1 (PGM1, P36871); UTP--glucose-1-phosphate uridylyltransferase (UGP2, Q16851); UDP-glucose 6-dehydrogenase (UGDH, O60701); UDP-glucuronic acid decarboxylase 1 (UXS1, Q8NBZ7); Galactose-1-phosphate uridylyltransferase (GALT, P07902); Galactose-1-phosphate uridylyltransferase (GALT, Q53XK1); Galactokinase (GALK1, P51570); UDP-glucose 4-epimerase (GALE, Q14376)

Compounds and other labels in the diagram:
Adenosine diphosphate; Adenosine triphosphate; Carbon dioxide; D-Galactose; Galactose 1-phosphate; Gluconeogenesis; Glucose 1-phosphate; Glucose 6-phosphate; Magnesium; NAD; NADH; Pyrophosphate; UDP-D-Xylose; Uridine diphosphategalactose; Uridine diphosphate glucose; Uridine diphosphate glucuronic acid; Uridine triphosphate; Water; Zinc (II) ion; α-D-Glucose

Reactions among these elements:
1. Adenosine triphosphate + α-D-Glucose => Adenosine diphosphate + Glucose 6-phosphate; catalysed by Glucokinase (GCK)
2. D-Galactose + Adenosine triphosphate => Galactose 1-phosphate + Adenosine diphosphate; catalysed by Galactokinase (GALK1), galactokinase
3. Galactose 1-phosphate => Glucose 1-phosphate; catalysed by galactose-1-phosphate uridylyltransferase
4. Glucose 1-phosphate <=> Glucose 6-phosphate; catalysed by Phosphoglucomutase-1 (PGM1)
5. Uridine diphosphategalactose + Glucose 1-phosphate <=> Uridine diphosphate glucose + Galactose 1-phosphate; catalysed by Galactose-1-phosphate uridylyltransferase (GALT), UDP-glucose 4-epimerase (GALE), galactose-1-phosphate uridylyltransferase
6. Uridine diphosphate glucose => Glucose 1-phosphate; catalysed by Phosphoglucomutase-1 (PGM1)
7. Glucose 1-phosphate + Uridine triphosphate => Uridine diphosphate glucose + Pyrophosphate; catalysed by UTP--glucose-1-phosphate uridylyltransferase (UGP2)
8. Uridine diphosphate glucose + 2 NAD + Water => Uridine diphosphate glucuronic acid + 2 NADH; catalysed by UDP-glucose 6-dehydrogenase (UGDH)
9. Uridine diphosphate glucuronic acid => UDP-D-Xylose + Carbon dioxide; catalysed by UDP-glucuronic acid decarboxylase 1 (UXS1)
10. Uridine diphosphategalactose => Uridine diphosphate glucose; catalysed by UDP-glucose 4-epimerase (GALE), galactose-1-phosphate uridylyltransferase, Galactose-1-phosphate uridylyltransferase (GALT)

References:
PMID 4700553, PMID 5109408, PMID 1354840, PMID 1871135, PMID 1511800, PMID 1530890, PMID 14702039, PMID 16710414, PMID 8354390